Organism: Rhodoferax antarcticus ANT.BR. Proteins placed by automatic annotation (unreviewed entries).

Sub-pathway: glycine from L-serine
Step 1 of 1: glycine hydroxymethyltransferase (EC 2.1.2.1). Genes: glyA (BLL52_3590, A0A1Q8Y9T9)
  (6R)-5,10-methylene-5,6,7,8-tetrahydrofolate + glycine + H2O = (6S)-5,6,7,8-tetrahydrofolate + L-serine [RHEA:15481]

Pathway: glycine biosynthesis (amino-acid biosynthesis) in Rhodoferax antarcticus ANT.BR.
